MapMan bin: Protein biosynthesis > ribosome biogenesis > large ribosomal subunit (LSU) > LSU proteome > component RPL5
Species: Beta vulgaris
Database: MapMan bin assignment (PLAZA 5.0)
Identifier: 17.1.2.1.3
Parent bin: Protein biosynthesis > ribosome biogenesis > large ribosomal subunit (LSU) > LSU proteome

Genes assigned to this bin (2):
- EL10Ac5g10572
- EL10Ac8g18331
